S-adenosyl-L-methionine biosynthesis in Molothrus ater

Class: Amino-acid biosynthesis. Proteins placed by automatic annotation (unreviewed entries).

Sub-pathway: S-adenosyl-L-methionine from L-methionine
Step 1 of 1: methionine adenosyltransferase (EC 2.5.1.6). Genes: Mat1a (MOLATE_R09387, A0A7L3V4K7), Mat2a (MOLATE_R03890, A0A7L3VWF0)
  L-methionine + ATP + H2O = S-adenosyl-L-methionine + phosphate + diphosphate [RHEA:21080]

Not placed at a step:
Other members. Genes: Mat2b (MOLATE_R01409, A0A7L3UVB9)
